# D-Amino acid metabolism - Vanderwaltozyma polyspora
KEGG pathway vpo00470
Organism: Vanderwaltozyma polyspora (Eukaryotes > Fungi > Ascomycetes > Saccharomycetes)
Derived from the reference map by orthology, which does not show that the pathway is active here.
Class: Metabolism > Metabolism of other amino acids

Reactions
* cis-4-Hydroxy-D-proline => 1-Pyrroline-4-hydroxy-2-carboxylate. cis-4-Hydroxy-D-proline + Oxygen <=> 1-Pyrroline-4-hydroxy-2-carboxylate + Hydrogen peroxide (R04221, EC 1.4.3.3). Catalysed by D-amino-acid oxidase: Kpol_1018p120.
* D-Ornithine => 5-Amino-2-oxopentanoic acid. D-Ornithine + H2O + Oxygen <=> 5-Amino-2-oxopentanoic acid + Ammonia + Hydrogen peroxide (R02457, EC 1.4.3.3). Catalysed by D-amino-acid oxidase: Kpol_1018p120.
* D-Arginine => 5-Guanidino-2-oxopentanoate. D-Arginine + H2O + Oxygen <=> 5-Guanidino-2-oxopentanoate + Ammonia + Hydrogen peroxide (R02923, EC 1.4.3.3). Catalysed by D-amino-acid oxidase: Kpol_1018p120.
* D-Proline => 1-Pyrroline-2-carboxylate. D-Proline + Oxygen <=> 1-Pyrroline-2-carboxylate + Hydrogen peroxide (R02894, EC 1.4.3.3). Catalysed by D-amino-acid oxidase: Kpol_1018p120.
